L-homocysteine biosynthesis in Desulfonauticus submarinus

Class: Amino-acid biosynthesis. Proteins placed by automatic annotation (unreviewed entries).

Sub-pathway: L-homocysteine from S-adenosyl-L-homocysteine
Step 1 of 1: adenosylhomocysteinase (EC 3.13.2.1). Genes: ahcY (SAMN04488516_10473, A0A1H0D964)
  S-adenosyl-L-homocysteine + H2O = L-homocysteine + adenosine [RHEA:21708]
